Oxidative phosphorylation - Acropora millepora
KEGG pathway amil00190
Organism: Acropora millepora (Eukaryotes > Animals > other Eumetazoa > Cnidarians)
Derived from the reference map by orthology, which does not show that the pathway is active here.
Class: Metabolism > Energy metabolism

Reactions
- Succinate + Quinone => Fumarate + Hydroquinone. Quinone + Succinate <=> Hydroquinone + Fumarate (R02164, EC 1.3.5.1). Catalysed by succinate dehydrogenase (ubiquinone) flavoprotein subunit: 114950074, 122956348; succinate dehydrogenase (ubiquinone) iron-sulfur subunit: 114962017; succinate dehydrogenase (ubiquinone) cytochrome b560 subunit: 114977103; succinate dehydrogenase (ubiquinone) membrane anchor subunit: 114977104.
- Ubiquinone + NADH + H+ => Ubiquinol + NAD+. Ubiquinone + NADH + H+ + 4 H+ <=> Ubiquinol + NAD+ + 4 H+ (R11945, EC 7.1.1.2). Catalysed by NADH dehydrogenase (ubiquinone) Fe-S protein 1: 114965038; NADH dehydrogenase (ubiquinone) Fe-S protein 2: 114951529; NADH dehydrogenase (ubiquinone) Fe-S protein 3: 114968269; NADH dehydrogenase (ubiquinone) Fe-S protein 7: 114964811; NADH dehydrogenase (ubiquinone) Fe-S protein 8: 114957662, 122957606; NADH dehydrogenase (ubiquinone) flavoprotein 1: 114977075; NADH dehydrogenase (ubiquinone) flavoprotein 2: 114963955.
- Ubiquinone + Succinate <=> Ubiquinol + Fumarate (R13223, EC 1.3.5.1). Catalysed by succinate dehydrogenase (ubiquinone) flavoprotein subunit: 114950074, 122956348; succinate dehydrogenase (ubiquinone) iron-sulfur subunit: 114962017.

Other genes on the map
- 114961480: cytochrome b-c1 complex subunit Rieske, mitochondrial-like [K00411; EC 7.1.1.8]
- 114977209: ubiquinol-cytochrome c reductase cytochrome c1 subunit [K00413]
- 114959330: ubiquinol-cytochrome c reductase core subunit 2 [K00415]
- 114954201: ubiquinol-cytochrome c reductase subunit 6 [K00416]
- 114947341: ubiquinol-cytochrome c reductase subunit 7 [K00417]
- 114962515: F-type H+-transporting ATPase subunit b [K02127]
- 114957307: F-type H+-transporting ATPase subunit c [K02128]
- 114971936: F-type H+-transporting ATPase subunit alpha [K02132]
- 114957252: ATP synthase subunit beta, mitochondrial [K02133; EC 7.1.2.2]
- 114961338: F-type H+-transporting ATPase subunit delta [K02134]
- 114969491: F-type H+-transporting ATPase subunit gamma [K02136]
- 114959603: F-type H+-transporting ATPase subunit O [K02137]
- 114963697: F-type H+-transporting ATPase subunit d [K02138]
- 114955667: F-type H+-transporting ATPase subunit g [K02140]
- 114961202: V-type H+-transporting ATPase subunit H [K02144]
- 114953903: V-type proton ATPase catalytic subunit A [K02145; EC 7.1.2.2]
- 114968902: V-type H+-transporting ATPase subunit d [K02146]
- 114964338: V-type proton ATPase subunit B [K02147]
- 114954491: V-type H+-transporting ATPase subunit C [K02148]
- 114969222: V-type H+-transporting ATPase subunit D [K02149]
- 114968256: V-type H+-transporting ATPase subunit E [K02150]
- 114964738: V-type H+-transporting ATPase subunit F [K02151]
- 114962417: V-type H+-transporting ATPase subunit e [K02153]
- 114960650: V-type proton ATPase 116 kDa subunit a-like isoform X1 [K02154]
- 114946823: V-type H+-transporting ATPase 16kDa proteolipid subunit [K02155]
- 114976645: protoheme IX farnesyltransferase, mitochondrial-like [K02257; EC 2.5.1.141]
- 114958180: uncharacterized protein LOC114958180 [K02258]
- 114958191: cytochrome c oxidase assembly protein COX11, mitochondrial-like [K02258]
- 114961113: cytochrome c oxidase assembly protein COX15 homolog [K02259; EC 1.17.99.9]
- 114968883: cytochrome c oxidase subunit 4 [K02263]
- 114962813: cytochrome c oxidase subunit 5a [K02264]
- 114964042: cytochrome c oxidase subunit 5b [K02265]
- 114960148: cytochrome c oxidase subunit 6a [K02266]
- 114951344: uncharacterized protein LOC114951344 [K02270]
- 114971733: cytochrome c oxidase subunit 7c [K02272]
- 114961356: V-type H+-transporting ATPase 21kDa proteolipid subunit [K03661]
- 114971966: V-type H+-transporting ATPase S1 subunit [K03662]
- 114960565: probable NADH dehydrogenase [K03885; EC 1.6.5.9]
- 114956132: NADH dehydrogenase (ubiquinone) Fe-S protein 4 [K03937]
- 114960834: NADH dehydrogenase (ubiquinone) Fe-S protein 6 [K03939]
- 114968726: NADH dehydrogenase (ubiquinone) 1 alpha subcomplex subunit 2 [K03946]
- 114977718: NADH dehydrogenase (ubiquinone) 1 alpha subcomplex subunit 3 [K03947]
- 114958734: cytochrome c oxidase subunit NDUFA4 [K03948]
- 114977384: NADH dehydrogenase (ubiquinone) 1 alpha subcomplex subunit 5 [K03949]
- 114956550: NADH dehydrogenase (ubiquinone) 1 alpha subcomplex subunit 7 [K03951]
- 114958731: NADH dehydrogenase (ubiquinone) 1 alpha subcomplex subunit 8 [K03952]
- 114973107: NADH dehydrogenase (ubiquinone) 1 alpha subcomplex subunit 9 [K03953]
- 114964736: NADH dehydrogenase (ubiquinone) 1 alpha subcomplex subunit 10 [K03954]
- 114946895: NADH dehydrogenase (ubiquinone) 1 alpha/beta subcomplex 1, acyl-carrier protein [K03955]
- 114956522: NADH dehydrogenase (ubiquinone) 1 alpha subcomplex subunit 11 [K03956]
- 114961396: NADH dehydrogenase (ubiquinone) 1 beta subcomplex subunit 7 [K03963]
- 114964769: NADH dehydrogenase (ubiquinone) 1 beta subcomplex subunit 8 [K03964]
- 114954259: NADH dehydrogenase (ubiquinone) 1 beta subcomplex subunit 9 [K03965]
- 114973794: NADH dehydrogenase (ubiquinone) 1 beta subcomplex subunit 10 [K03966]
- 114947394: cytochrome c [K08738]
- 114953735: NADH dehydrogenase (ubiquinone) 1 alpha subcomplex subunit 12 [K11352]
- 114960095: NADH dehydrogenase (ubiquinone) 1 alpha subcomplex subunit 13 [K11353]
- 114951206: LOW QUALITY PROTEIN: phospholysine phosphohistidine inorganic pyrophosphate phosphatase-like [K11725; EC 3.6.1.1, 3.1.3.-]
- 114968157: inorganic pyrophosphatase-like [K11726; EC 3.6.1.1]

Modules complete in this genome
- Succinate dehydrogenase (ubiquinone) (M00148)
- V-type ATPase, eukaryotes (M00160)
